A KEGG organism pathway
Organism: Yamadazyma tenuis (Eukaryotes > Fungi > Ascomycetes > Pichiomycetes)
The steps and any description are KEGG's general ones. This genome's genes are matched to them by orthology.

Reaction sequence 1 (genes listed for only part of it)
1) Dolichyl phosphate => N-Acetyl-D-glucosaminyldiphosphodolichol. UDP-N-acetyl-alpha-D-glucosamine + Dolichyl phosphate <=> UMP + N-Acetyl-D-glucosaminyldiphosphodolichol (R05969, EC 2.7.8.15). Catalysed by UDP-N-acetylglucosamine--dolichyl-phosphate N-acetylglucosaminephosphotransferase: ALG7 (18247771).
2) N-Acetyl-D-glucosaminyldiphosphodolichol => N,N'-Chitobiosyldiphosphodolichol. UDP-N-acetyl-D-glucosamine + N-Acetyl-D-glucosaminyldiphosphodolichol <=> UDP + N,N'-Chitobiosyldiphosphodolichol (R05970, EC 2.4.1.141). Catalysed by beta-1,4-N-acetylglucosaminyltransferase: ALG13 (18249092).
3) N,N'-Chitobiosyldiphosphodolichol => (GlcNAc)2 (Man)1 (PP-Dol)1. GDP-D-mannose + N,N'-Chitobiosyldiphosphodolichol <=> GDP + G00003 (R05972, EC 2.4.1.142). Catalysed by beta-1,4-mannosyltransferase: ALG1 (18245495).
4) (GlcNAc)2 (Man)1 (PP-Dol)1 => (GlcNAc)2 (Man)2 (PP-Dol)1. Reaction R05973. No gene is listed for this step.
5) (GlcNAc)2 (Man)2 (PP-Dol)1 => (GlcNAc)2 (Man)3 (PP-Dol)1. Reaction R06238. No gene is listed for this step.
6) (GlcNAc)2 (Man)3 (PP-Dol)1 => (GlcNAc)2 (Man)4 (PP-Dol)1. G00005 + GDP-D-mannose <=> G10526 + GDP (R06127, EC 2.4.1.131). Catalysed by alpha-1,2-mannosyltransferase: ALG11 (18248762).
7) (GlcNAc)2 (Man)4 (PP-Dol)1 => (GlcNAc)2 (Man)5 (PP-Dol)1. G10526 + GDP-D-mannose <=> G00006 + GDP (R06128, EC 2.4.1.131). Catalysed by alpha-1,2-mannosyltransferase: ALG11.
8) (GlcNAc)2 (Man)5 (PP-Dol)1 => (GlcNAc)2 (Man)6 (PP-Dol)1. Dolichyl phosphate D-mannose + G00006 <=> Dolichyl phosphate + G10595 (R06258, EC 2.4.1.258). Catalysed by alpha-1,3-mannosyltransferase: ALG3 (18245705).
9) (GlcNAc)2 (Man)6 (PP-Dol)1 => (GlcNAc)2 (Man)7 (PP-Dol)1. Dolichyl phosphate D-mannose + G10595 <=> Dolichyl phosphate + G10596 (R06259, EC 2.4.1.259). Catalysed by alpha-1,2-mannosyltransferase: ALG9 (18246876).
10) (GlcNAc)2 (Man)7 (PP-Dol)1 => (GlcNAc)2 (Man)8 (PP-Dol)1. Reaction R06260. No gene is listed for this step.
11) (GlcNAc)2 (Man)8 (PP-Dol)1 => (GlcNAc)2 (Man)9 (PP-Dol)1. Dolichyl phosphate D-mannose + G10597 <=> Dolichyl phosphate + G00007 (R06261, EC 2.4.1.261). Catalysed by alpha-1,2-mannosyltransferase: ALG9.
12) From the substrate of step 1: Dolichyl phosphate => Dolichyl beta-D-glucosyl phosphate. UDP-glucose + Dolichyl phosphate <=> UDP + Dolichyl beta-D-glucosyl phosphate (R01005, EC 2.4.1.117). Catalysed by dolichyl-phosphate beta-glucosyltransferase: ALG5 (18247785).
13) Dolichyl beta-D-glucosyl phosphate + (GlcNAc)2 (Man)9 (PP-Dol)1 => (Glc)1 (GlcNAc)2 (Man)9 (PP-Dol)1. Dolichyl D-glucosyl phosphate + G00007 <=> Dolichyl phosphate + G10598 (R06262, EC 2.4.1.267). Catalysed by alpha-1,3-glucosyltransferase: ALG6 (18249205).
14) (Glc)1 (GlcNAc)2 (Man)9 (PP-Dol)1 => (Glc)2 (GlcNAc)2 (Man)9 (PP-Dol)1. Reaction R06263. No gene is listed for this step.
15) (Glc)2 (GlcNAc)2 (Man)9 (PP-Dol)1 => (Glc)3 (GlcNAc)2 (Man)9 (PP-Dol)1. Dolichyl D-glucosyl phosphate + G10599 <=> Dolichyl phosphate + G00008 (R06264, EC 2.4.1.256). Catalysed by alpha-1,2-glucosyltransferase: DIE2 (18250857).

Reaction sequence 2 (genes listed for only part of it)
1) (Glc)3 (GlcNAc)2 (Man)9 (Asn)1 => (Glc)2 (GlcNAc)2 (Man)9 (Asn)1. H2O + G00009 <=> beta-D-Glucose + G00171 (R05979, EC 3.2.1.106). Catalysed by mannosyl-oligosaccharide glucosidase: CWH41 (18249441).
2) (Glc)2 (GlcNAc)2 (Man)9 (Asn)1 => (Glc)1 (GlcNAc)2 (Man)9 (Asn)1. H2O + G00171 <=> D-Glucose + G00010 (R05980, EC 3.2.1.207). Catalysed by mannosyl-oligosaccharide alpha-1,3-glucosidase: ROT2 (18249474).
3) (Glc)1 (GlcNAc)2 (Man)9 (Asn)1 => (GlcNAc)2 (Man)9 (Asn)1. H2O + G00010 <=> D-Glucose + G00011 (R05981, EC 3.2.1.207). Catalysed by mannosyl-oligosaccharide alpha-1,3-glucosidase: ROT2.
4) (GlcNAc)2 (Man)9 (Asn)1 => (GlcNAc)2 (Man)8 (Asn)1. H2O + G00011 <=> D-Mannose + G10694 (R06722, EC 3.2.1.209). Catalysed by endoplasmic reticulum Man9GlcNAc2 1,2-alpha-mannosidase: MNS1 (18246214).
5) (GlcNAc)2 (Man)8 (Asn)1 => (GlcNAc)2 (Man)5 (Asn)1. Reaction R12479. No gene is listed for this step.

Further reactions
  (Glc)3 (GlcNAc)2 (Man)9 (PP-Dol)1 + Protein asparagine => Dolichyl diphosphate + (Glc)3 (GlcNAc)2 (Man)9 (Asn)1. Protein asparagine + G00008 <=> Dolichyl diphosphate + G00009 (R05976, EC 2.4.99.18). Catalysed by dolichyl-diphosphooligosaccharide---protein glycosyltransferase: STT3 (18246202); dolichyl-diphosphooligosaccharide---protein glycosyltransferase subunit 1 (ribophorin I): OST1 (18247255); dolichyl-diphosphooligosaccharide---protein glycosyltransferase subunit 2 (ribophorin II): PSN45_003104 (18246741); dolichyl-diphosphooligosaccharide---protein glycosyltransferase subunit 3/6: OST3 (18246793), OST6 (18247689); dolichyl-diphosphooligosaccharide---protein glycosyltransferase subunit DDOST/WBP1: WBP1 (18247615).
  Dolichol => Dolichyl phosphate. CTP + Dolichol <=> CDP + Dolichyl phosphate (R01018, EC 2.7.1.108). Catalysed by dolichol kinase: SEC59 (18248564).
  GDP-mannose + Dolichyl phosphate => Dolichyl phosphate D-mannose. GDP-mannose + Dolichyl phosphate <=> GDP + Dolichyl phosphate D-mannose (R01009, EC 2.4.1.83). Catalysed by dolichol-phosphate mannosyltransferase: DPM1 (18247265); dolichol phosphate-mannose biosynthesis regulatory protein: DPM2 (18247371); dolichol-phosphate mannosyltransferase subunit 3: DPM3 (18247799).
  Dolichyl diphosphate => Dolichyl phosphate. Dolichyl diphosphate + H2O <=> Dolichyl phosphate + Orthophosphate (R01004, EC 3.6.1.43). Catalysed by dolichyldiphosphatase: CWH8 (18246237).
  Polyprenol => Dolichol. Dolichol + NADP+ <=> Polyprenol + NADPH + H+ (R12299, EC 1.3.1.94). Catalysed by 3-oxo-5-alpha-steroid 4-dehydrogenase 3 / polyprenol reductase: DFG10 (18248105).
  ditrans,polycis-Polyprenal => Dolichal. Dolichal + NADP+ <=> ditrans,polycis-Polyprenal + NADPH + H+ (R13444, EC 1.3.1.94). Catalysed by 3-oxo-5-alpha-steroid 4-dehydrogenase 3 / polyprenol reductase: DFG10.

This pathway is N-Glycan biosynthesis - Yamadazyma tenuis.
KEGG pathway cten00510
Class: Metabolism > Glycan biosynthesis and metabolism
